One subsystem of KBase model GCF_000013185.1, a genome-scale metabolic model of Baumannia cicadellinicola str. Hc (Homalodisca coagulata): 12 reactions and 7 genes.
The model file names no subsystems; reactions are grouped by the subsystem or pathway that their identifiers have in BiGG, VMH, KEGG or MetaCyc, so a group may be only a fragment of its pathway.

1. dimethyallyl diphosphate:NADP+ oxidoreductase, EC 1.17.1.2
   NADPH + H+ + 1-Hydroxy-2-methyl-2-butenyl 4-diphosphate -> H2O + NADP + DMAPP  (cytosol)
   Genes: BCI_RS02770

2. Dimethylallyl-diphosphate:isopentenyl-diphosphate, EC 2.5.1.1
   Isopentenyldiphosphate + DMAPP -> PPi + H+ + Geranyldiphosphate  (cytosol)
   Genes: BCI_RS01350

3. Geranyl-diphosphate:isopentenyl-diphosphate geranyltrans-transferase, EC 2.5.1.10
   Isopentenyldiphosphate + Geranyldiphosphate -> PPi + H+ + Farnesyldiphosphate  (cytosol)
   Genes: BCI_RS01350

4. Undecaprenyl diphosphate synthase, EC 2.5.1.31
   8 Isopentenyldiphosphate + Farnesyldiphosphate <-> 8 PPi + 8 H+ + Bactoprenyl diphosphate  (cytosol)
   Genes: BCI_RS02640

5. (2E,6E)-farnesyl-diphosphate:isopentenyl-diphosphate farnesyltranstransferase (adding 3 isopentenyl units), EC 2.5.1.83
   3 Isopentenyldiphosphate + Farnesyldiphosphate -> 3 PPi + 3 H+ + all-trans-Hexaprenyl diphosphate  (cytosol)

6. 1-Deoxy-D-xylulose-5-phosphate isomeroreductase, EC 1.1.1.267
   NADP + 2-C-methyl-D-erythritol4-phosphate <-> NADPH + H+ + 1-deoxy-D-xylulose5-phosphate  (cytosol)
   Genes: BCI_RS02635

7. 1-hydroxy-2-methyl-2-(E)-butenyl 4-diphosphate reductase (dmpp), EC 1.17.1.2
   NADH + H+ + 1-Hydroxy-2-methyl-2-butenyl 4-diphosphate -> H2O + NAD + DMAPP  (cytosol)
   Genes: BCI_RS02770

8. isopentenyl-diphosphate:NAD+ oxidoreductase, EC 1.17.1.2
   NADH + H+ + 1-Hydroxy-2-methyl-2-butenyl 4-diphosphate -> H2O + NAD + Isopentenyldiphosphate  (cytosol)
   Genes: BCI_RS02770

9. CTP: 2-C-Methyl-D-erythritol 4-phosphate cytidylyltransferase, EC 2.7.7.60
   CTP + 2-C-methyl-D-erythritol4-phosphate <-> PPi + 4--cytidine5-diphospho-2-C-methyl-D-erythritol  (cytosol)
   Genes: BCI_RS01040

10. ATP:4-(Cytidine 5'-diphospho)-2-C-methyl-D-erythritol 2-phosphotransferase, EC 2.7.1.148
   ATP + 4--cytidine5-diphospho-2-C-methyl-D-erythritol <-> ADP + H+ + 2-phospho-4--cytidine5-diphospho-2-C-methyl-D-erythritol  (cytosol)
   Genes: BCI_RS01440

11. 2-Phospho-4-(cytidine 5'-diphospho)-2-C-methyl-D-erythritol CMP-lyase (cyclizing), EC 4.6.1.12
   2-phospho-4--cytidine5-diphospho-2-C-methyl-D-erythritol <-> CMP + 2-C-methyl-D-erythritol2-4-cyclodiphosphate  (cytosol)
   Genes: BCI_RS01035

12. isopentenyl-diphosphate:NAD(P)+ oxidoreductase, EC 1.17.1.2
   NADPH + H+ + 1-Hydroxy-2-methyl-2-butenyl 4-diphosphate -> H2O + NADP + Isopentenyldiphosphate  (cytosol)
   Genes: BCI_RS02770

Subsystem: Terpenoid backbone biosynthesis